# Sesquiterpenoid and triterpenoid biosynthesis - Caldimonas thermodepolymerans
KEGG pathway sthm00909
Organism: Caldimonas thermodepolymerans (Prokaryotes > Bacteria > Betaproteobacteria > Caldimonas)
Genes are placed on KEGG's reference pathway by orthology. The organism may not use every step.
Class: Metabolism > Metabolism of terpenoids and polyketides

Reactions:
  trans,trans-Farnesyl diphosphate => Presqualene diphosphate. 2 trans,trans-Farnesyl diphosphate <=> Diphosphate + Presqualene diphosphate (R00702, EC 2.5.1.21). Catalysed by farnesyl-diphosphate farnesyltransferase: IS481_08960.
  Presqualene diphosphate => Squalene. Presqualene diphosphate + NADPH + H+ <=> Diphosphate + Squalene + NADP+ (R02872, EC 2.5.1.21). Catalysed by farnesyl-diphosphate farnesyltransferase: IS481_08960.
